Pathway: NOD-like receptor signaling pathway - Pyrgilauda ruficollis (rufous-necked snowfinch)
KEGG pathway pruf04621
Organism: Pyrgilauda ruficollis (rufous-necked snowfinch) (Eukaryotes > Animals > Birds > Passeriformes)
Projected from a reference pathway through KEGG orthologs, so not all of it need apply to this organism.
Class: Organismal Systems > Immune system

[Interactions and regulation (reference wiring, genes placed by orthology)]
* SUGT1 activates NOD1.
* NOD1 activates ATG16L1 and RIPK2/121349010 [RIPK2].
* ATG16L1 binds ATG5 and ATG12.
* ATG16L1 activates GABARAPL1 group (GABARAPL1, GABARAP, GABARAPL2, MAP1LC3B, MAP1LC3C, MAP1LC3A).
* ATG12 activates GABARAPL1 group.
* ATG5 binds ATG12.
* ATG5 activates GABARAPL1 group.
* RIPK2/121349010 [RIPK2] activates IKBKG.
* IKBKG binds CHUK/IKBKB.
* CHUK/IKBKB phosphorylates NFKBIA/NFKBIB.
* NFKBIA/NFKBIB dissociates from NFKB1.
* NFKB1 activates IL1B, IL18, IL6, 121348557 [TNF], 121349335 [IL8]/121349341 [IL8]/121349342 [IL8], 121362948 [CCL5] and CAMP.
* RIPK2/121349010 [RIPK2] activates TAB1/TAB2/TAB3 and TRAF3.
* TRAF3 activates IKBKE.
* IKBKE binds TBK1 and TANK.
* IKBKE activates IRF7 by phosphorylation.
* IRF7 activates 121363354 [IFNA]/121350454 [IFNB]/121350455 [IFNB].
* TAB1/TAB2/TAB3 binds MAP3K7.
* MAP3K7 activates CHUK/IKBKB, MAPK1, MAPK8/MAPK9/MAPK10 and MAPK13/MAPK14/MAPK11 by phosphorylation.
* MAPK1 activates JUN by phosphorylation.
* JUN activates IL1B, IL18, IL6, 121348557 [TNF], 121349335 [IL8]/121349341 [IL8]/121349342 [IL8], 121362948 [CCL5] and CAMP.
* MAPK13/MAPK14/MAPK11 activates JUN by phosphorylation.
* MAPK8/MAPK9/MAPK10 activates JUN by phosphorylation.
* XIAP activates RIPK2/121349010 [RIPK2] by ubiquitination.
* 121364160 [BIRC2_3] activates RIPK2/121349010 [RIPK2] by ubiquitination.
* CARD9 activates RIPK2/121349010 [RIPK2].
* TRAF2/TRAF5/TRAF6 activates RIPK2/121349010 [RIPK2].
* TNFAIP3 activates RIPK2/121349010 [RIPK2].
* NLRX1 inhibits MAVS.
* MAVS activates TRAF3.
* Calcium cation activates CASR/GPRC6A.
* CASR/GPRC6A activates PLCB2/PLCB4/PLCB1.
* PLCB2/PLCB4/PLCB1 activates D-myo-Inositol 1,4,5-trisphosphate.
* D-myo-Inositol 1,4,5-trisphosphate activates ITPR1/ITPR2/ITPR3.
* ITPR1/ITPR2/ITPR3 activates Calcium cation.
* RNASEL activates DHX33.
* DHX33 binds MAVS.
* MAVS binds MFN1/MFN2.
* 121356474 [CASP8]/121356691 [CASP8] binds FADD.
* TLR4 activates TICAM1 and MYD88.
* TICAM1 activates IRF7.
* MYD88 activates IRAK4.
* IRAK4 binds TRAF6.
* IRAK4 activates IKBKG.
* NFKBIA/NFKBIB activates NFKB1 by dissociation.
* TRAF6 binds IKBKG.
* 121363354 [IFNA]/121350454 [IFNB]/121350455 [IFNB] activates IFNAR1/121356327 [IFNAR2].
* IFNAR1/121356327 [IFNAR2] activates JAK1 and TYK2.
* JAK1 binds TYK2.
* JAK1 activates STAT1/STAT2.
* NAMPT activates CYBB.
* CYBB binds 121362776 [CYBA].
* L-Homocysteine activates CYBB.
* RIPK1 activates DNM1L.
* TXNIP binds TXN2/TXN.
* SUGT1 binds HSP90AA1/HSP90AB1.
* 121352327 [NLRP12] inhibits NFKB1.
* RHOA activates PKN2.
* STING1 activates TBK1.
* TBK1 activates IRF7 and NFKB1.
* NFKB1 activates 121363354 [IFNA]/121350454 [IFNB]/121350455 [IFNB].

[Genes]
* RNASEL (121359807): ribonuclease L [K01165]
* CTSB (121360759): cathepsin B [K01363; EC 3.4.22.1]
* BCL2 (121358052): apoptosis regulator Bcl-2 [K02161]
* FADD (121349102): FAS-associated death domain protein [K02373]
* NFKB1 (121362640): nuclear factor NF-kappa-B p105 subunit isoform X1 [K02580]
* NFKBIB (121360728): NF-kappa-B inhibitor beta [K02581]
* RIPK1 (121357820): receptor-interacting serine/threonine-protein kinase 1 isoform X1 [K02861; EC 2.7.11.1]
* 121348557: tumor necrosis factor-like [K03156]
* TRAF2 (121357539): TNF receptor-associated factor 2 isoform X1 [K03173; EC 2.3.2.27]
* TRAF3 (121358229): TNF receptor-associated factor 3 [K03174]
* TRAF6 (121360996): TNF receptor-associated factor 6 [K03175; EC 2.3.2.27]
* PANX1 (121364196): pannexin 1 [K03443]
* NAMPT (121357363): nicotinamide phosphoribosyltransferase isoform X1 [K03462; EC 2.4.2.12]
* TXN2 (121361097): thioredoxin [K03671]
* TXN (121363714): thioredoxin [K03671]
* HSP90AA1 (121358266): molecular chaperone HtpG [K04079]
* HSP90AB1 (121358600): molecular chaperone HtpG [K04079]
* MAPK1 (121365143): mitogen-activated protein kinase 1 [K04371; EC 2.7.11.24]
* 121356474: caspase-8-like isoform X1 [K04398; EC 3.4.22.61]
* 121356691: caspase-8-like [K04398; EC 3.4.22.61]
* TAB1 (121361228): TGF-beta-activated kinase 1 and MAP3K7-binding protein 1 [K04403]
* TAB2 (121354820): TGF-beta-activated kinase 1 and MAP3K7-binding protein 2 isoform X1 [K04404]
* MAP3K7 (121360539): mitogen-activated protein kinase kinase kinase 7 isoform X1 [K04427; EC 2.7.11.25]
* MAPK8 (121350038): mitogen-activated protein kinase 8 isoform X1 [K04440; EC 2.7.11.24]
* MAPK9 (121361485): mitogen-activated protein kinase 9 isoform X1 [K04440; EC 2.7.11.24]
* MAPK10 (121365224): mitogen-activated protein kinase 10 isoform X1 [K04440; EC 2.7.11.24]
* MAPK13 (121353388): mitogen-activated protein kinase 13 isoform X1 [K04441; EC 2.7.11.24]
* MAPK14 (121353401): mitogen-activated protein kinase 14 isoform X1 [K04441; EC 2.7.11.24]
* MAPK11 (121355781): mitogen-activated protein kinase 11 isoform X1 [K04441; EC 2.7.11.24]
* JUN (121361966): transcription factor AP-1 [K04448]
* CHUK (121358096): inhibitor of nuclear factor kappa-B kinase subunit alpha [K04467; EC 2.7.11.10]
* RHOA (121349586): transforming protein RhoA [K04513]
* IL1B (121359483): interleukin-1 beta [K04519]
* BCL2L1 (121348599): bcl-2-like protein 1 [K04570]
* CASR (121351642): calcium-sensing receptor [K04612]
* GPRC6A (121359306): G protein-coupled receptor family C group 6 member A [K04622]
* XIAP (121363028): E3 ubiquitin-protein ligase XIAP isoform X1 [K04725; EC 2.3.2.27]
* MYD88 (121365519): myeloid differentiation primary response protein MyD88 [K04729]
* IRAK4 (121352494): interleukin-1 receptor-associated kinase 4 isoform X1 [K04733; EC 2.7.11.1]
* NFKBIA (121356025): NF-kappa-B inhibitor alpha [K04734]
* ITPR1 (121350549): inositol 1,4,5-trisphosphate receptor type 1 [K04958]
* ITPR2 (121354266): inositol 1,4,5-trisphosphate receptor type 2 [K04959]
* ITPR3 (121353993): inositol 1,4,5-trisphosphate receptor type 3 [K04960]
* 121361585: transient receptor potential cation channel subfamily V member 2 [K04971]
* TRPM2 (121364041): transient receptor potential cation channel subfamily M member 2 isoform X1 [K04977; EC 3.6.1.13]
* TRPM7 (121354307): transient receptor potential cation channel subfamily M member 7 [K04982; EC 2.7.11.1]
* IFNAR1 (121356340): interferon receptor 1 [K05130]
* 121356327: interferon receptor 2 [K05131]
* IL6 (121353190): interleukin-6 [K05405]
* TBK1 (121352548): serine/threonine-protein kinase TBK1 isoform X1 [K05410; EC 2.7.11.10]
* 121363354: interferon kappa-like [K05414]
* 121350454: interferon-like [K05415]
* 121350455: interferon-like [K05415]
* IL18 (121355739): interleukin-18 [K05482]
* TICAM1 (121349884): toll-like receptor adapter molecule 1 [K05842]
* PLCB2 (121354771): 1-phosphatidylinositol 4,5-bisphosphate phosphodiesterase beta-2 isoform X1 [K05858; EC 3.1.4.11]
* PLCB4 (121357051): 1-phosphatidylinositol 4,5-bisphosphate phosphodiesterase beta-4 [K05858; EC 3.1.4.11]
* PLCB1 (121357055): 1-phosphatidylinositol 4,5-bisphosphate phosphodiesterase beta-1 isoform X1 [K05858; EC 3.1.4.11]
* VDAC1 (121361380): voltage-dependent anion channel protein 1 [K05862]
* MFN2 (121358389): mitofusin 2 [K06030; EC 3.6.5.-]
* PRKCD (121352257): protein kinase C delta type [K06068; EC 2.7.11.13]
* YWHAE (121361769): 14-3-3 protein epsilon isoform X1 [K06630]
* IKBKB (121359273): inhibitor of nuclear factor kappa-B kinase subunit beta [K07209; EC 2.7.11.10]
* IKBKG (121357727): NF-kappa-B essential modulator [K07210]
* IKBKE (121349785): inhibitor of nuclear factor kappa-B kinase subunit epsilon isoform X1 [K07211; EC 2.7.11.10]
* 121362776: cytochrome b-245, alpha polypeptide [K08009]
* ATG12 (121349037): ubiquitin-like protein ATG12 [K08336]
* ATG5 (121359256): autophagy-related protein 5 [K08339]
* GABARAPL1 (121352101): GABA(A) receptor-associated protein [K08341]
* GABARAP (121360512): GABA(A) receptor-associated protein [K08341]
* GABARAPL2 (121362637): GABA(A) receptor-associated protein [K08341]
* NOD1 (121353111): nucleotide-binding oligomerization domain-containing protein 1 [K08727]
* 121349010: receptor-interacting serine/threonine-protein kinase 2-like [K08846; EC 2.7.11.1]
* RIPK2 (121351936): receptor-interacting serine/threonine-protein kinase 2 isoform X1 [K08846; EC 2.7.11.1]
* IRF7 (121361028): interferon regulatory factor 7 [K09447]
* TRAF5 (121358814): TNF receptor-associated factor 5 [K09849]
* 121349335: interleukin-8 isoform X1 [K10030]
* 121349341: interleukin-8-like [K10030]
* 121349342: interleukin-8-like [K10030]
* TLR4 (121357685): toll-like receptor 4 [K10160]
* MAP1LC3B (121348965): microtubule-associated proteins 1A/1B light chain 3B [K10435]
* MAP1LC3C (121354914): microtubule-associated proteins 1A/1B light chain 3C [K10435]
* MAP1LC3A (121357315): microtubule-associated proteins 1A/1B light chain 3A isoform X1 [K10435]
* JAK1 (121362034): tyrosine-protein kinase JAK1 [K11217; EC 2.7.10.2]
* TYK2 (121363934): non-receptor tyrosine-protein kinase TYK2 [K11219; EC 2.7.10.2]
* STAT1 (121364380): signal transducer and activator of transcription 1 [K11220]
* STAT2 (121358943): signal transducer and activator of transcription 2 [K11221]
* TNFAIP3 (121354999): tumor necrosis factor alpha-induced protein 3 isoform X1 [K11859; EC 3.4.19.12]
* BRCC3 (121363216): lys-63-specific deubiquitinase BRCC36 [K11864; EC 3.4.19.-]
* 121362948: C-C motif chemokine 5-like [K12499]
* MAVS (121364703): mitochondrial antiviral-signaling protein [K12648]
* TANK (121356636): TRAF family member-associated NF-kappa-B activator [K12650]
* NLRX1 (121350239): NLR family member X1 [K12653]
* STING1 (121364642): stimulator of interferon genes protein [K12654]
* TAB3 (121356152): TAK1-binding protein 3 [K12793]
* CARD9 (121362408): caspase recruitment domain-containing protein 9 [K12794]
* SUGT1 (121353311): suppressor of G2 allele of SKP1 [K12795]
* ERBIN (121355298): erbb2-interacting protein [K12796]
* PSTPIP1 (121365492): proline-serine-threonine phosphatase interacting protein 1 [K12804]
* CAMP (121351806): cathelicidin antimicrobial peptide [K13916]
* VDAC2 (121356693): voltage-dependent anion channel protein 2 [K15040]
* VDAC3 (121359450): voltage-dependent anion channel protein 3 [K15041]
* 121364160: baculoviral IAP repeat-containing protein 2/3 [K16060]
* DNM1L (121364302): dynamin-1-like protein isoform X1 [K17065; EC 3.6.5.5]
* DHX33 (121361571): ATP-dependent RNA helicase DHX33 [K17820; EC 5.6.2.6]
* ATG16L1 (121353591): autophagy-related protein 16-1 [K17890]
* MCU (121353900): calcium uniporter protein, mitochondrial [K20858]
* 121352327: NACHT, LRR and PYD domains-containing protein 12 [K20865]
* NEK7 (121360062): LOW QUALITY PROTEIN: serine/threonine-protein kinase Nek7 [K20876; EC 2.7.11.34]
* ANTXR2 (121349331): anthrax toxin receptor [K20909]
* ANTXRL (121350245): anthrax toxin receptor [K20909]
* ANTXR1 (121359620): anthrax toxin receptor [K20909]
* TXNIP (121357702): thioredoxin-interacting protein [K20910]
* TP53BP1 (121352249): tumor suppressor p53-binding protein 1 [K20915]
* 121360835: beta-defensin 4 [K21100]
* MFN1 (121353650): mitofusin 1 [K21356; EC 3.6.5.-]
* CYBB (121364561): NADPH oxidase 2 [K21421; EC 1.-.-.-]
* PKN2 (121362237): serine/threonine-protein kinase N2 [K23691; EC 2.7.11.13]
